External stimuli response > pathogen > defense mechanisms > systemic acquired resistance (SAR)
Glycine max, MapMan bin assignment (MapMan store resource 533)

Identifier: 26.9.3.1
Parent bin: External stimuli response > pathogen > defense mechanisms
Child terms with annotated genes: External stimuli response > pathogen > defense mechanisms > systemic acquired resistance (SAR) > regulatory protein (NPR1) (1); External stimuli response > pathogen > defense mechanisms > systemic acquired resistance (SAR) > NPR1-interactive transcription factor (TGA) (11); External stimuli response > pathogen > defense mechanisms > systemic acquired resistance (SAR) > regulatory protein (CBP60/SARD) (19); External stimuli response > pathogen > defense mechanisms > systemic acquired resistance (SAR) > disease resistance mediator (MLO2/6/12) (10); External stimuli response > pathogen > defense mechanisms > systemic acquired resistance (SAR) > pipecolic acid metabolism (7)

External stimuli response > pathogen > defense mechanisms > systemic acquired resistance (SAR) > regulatory protein (NPR1) (1):
LOC100800032

External stimuli response > pathogen > defense mechanisms > systemic acquired resistance (SAR) > NPR1-interactive transcription factor (TGA) (11):
TGA02 TGA26 BZIP98 TGA01 glyma.10g296200 LOC778136 TGA27 TGA12 TGA04 TGA05 BZIP99

External stimuli response > pathogen > defense mechanisms > systemic acquired resistance (SAR) > regulatory protein (CBP60/SARD) (19):
- LOC100775528 (calmodulin-binding protein 60 E)
- LOC100788183 (protein SAR DEFICIENT 1)
- LOC100790087 (calmodulin-binding protein 60 B)
- LOC100792405 (protein SAR DEFICIENT 1)
- LOC100793156 (calmodulin-binding protein 60 A)
- LOC100797598 (calmodulin-binding protein 60 B)
- LOC100798493 (calmodulin-binding protein 60 B)
- LOC100802257 (protein SAR DEFICIENT 1)
- LOC100802994 (calmodulin-binding protein 60 C)
- LOC100803029 (calmodulin-binding protein 60 B)
- LOC100803213 (protein SAR DEFICIENT 1)
- LOC100804548 (calmodulin-binding protein 60 A)
- LOC100805759 (calmodulin-binding protein 60 D)
- LOC100806393 (calmodulin-binding protein 60 B)
- LOC100806598 (calmodulin-binding protein 60 G)
- LOC100808358 (calmodulin-binding protein 60 E)
- LOC100812605 (calmodulin-binding protein 60 B)
- LOC100816427 (calmodulin-binding protein 60 D)
- LOC102664843 (calmodulin-binding protein 60 E)

External stimuli response > pathogen > defense mechanisms > systemic acquired resistance (SAR) > disease resistance mediator (MLO2/6/12) (10):
glyma.10g212300, glyma.u019600, LOC100775372, LOC100775630, LOC100776714, LOC100782431, LOC100816112, LOC100817285, LOC100818257, LOC100819749

External stimuli response > pathogen > defense mechanisms > systemic acquired resistance (SAR) > pipecolic acid metabolism (7):
- glyma.10g230300
- LOC100788404 (probable flavin-containing monooxygenase 1)
- LOC100789864 (probable sarcosine oxidase)
- LOC100790266 (probable flavin-containing monooxygenase 1)
- LOC100791895 (aminotransferase ALD1, chloroplastic)
- LOC100796984 (probable flavin-containing monooxygenase 1)
- LOC100804363 (ornithine cyclodeaminase/mu-crystallin family protein)
